gluconeogenesis II (Methanobacterium thermoautotrophicum) in Aureococcus anophagefferens
Subsystem of phaeogem Aureococcus anophagefferens, a genome-scale metabolic model of Aureococcus anophagefferens. It holds 10 reactions and 58 genes.

- 2-phospho-D-glycerate <-> phosphoenolpyruvate + H2O in the cytosol. 2-Phospho-D-glycerate hydro-lyase, encoded by (EGB08333) or (EGB09778) or (EGB04440) or (EGB13011).
- phosphoenolpyruvate + hydrogencarbonate -> phosphate + oxaloacetate in the cytosol. phosphoenolpyruvate carboxylase, encoded by (EGB09197) or (EGB08018).
- H+ + phosphoenolpyruvate + ADP -> pyruvate + ATP in the cytosol. ATP:pyruvate O2-phosphotransferase, encoded by (EGB09412 and EGB08740) or (EGB05557) or (EGB06755 and EGB09670) or (EGB05272) or (EGB10034) or (EGB13191).
- H2O + pyruvate + ATP <-> 2 H+ + phosphate + phosphoenolpyruvate + AMP in the cytosol. ATP:pyruvate,water phosphotransferase, encoded by EGB08589.
- pyruvate + hydrogencarbonate + ATP -> H+ + oxaloacetate + ADP + phosphate in the cytosol. Pyruvate:carbon-dioxide ligase (ADP-forming), encoded by (EGB11977 and EGB06496) or (EGB06496) or (EGB05390) or (EGB12997).
- 2-phospho-D-glycerate <-> 3-phospho-D-glycerate in the cytosol. 2-Phospho-D-glycerate 2,3-phosphomutase, encoded by (EGB09570) or (EGB10687 and EGB02990 and EGB08396 and EGB11330 and EGB07387) or (EGB03220 and EGB03219) or (EGB13012) or (EGB04458) or (EGB05499).
- β-D-fructofuranose 1,6-bisphosphate <-> D-glyceraldehyde 3-phosphate + glycerone phosphate in the cytosol. 1,6-Diphosphofructose aldolase, encoded by (EGB06059) or (EGB06859) or (EGB07323) or (EGB05823) or (EGB12879) or (EGB05343 and EGB12578) or (EGB10870 and EGB04348) or (EGB08591 and EGB05823) or (EGB12855) or (EGB11142).
- D-glyceraldehyde 3-phosphate <-> glycerone phosphate in the cytosol. D-Glyceraldehyde-3-phosphate ketol-isomerase, encoded by (EGB05380 and EGB03062) or (EGB09904 and EGB12563 and EGB06243) or (EGB10290) or (EGB04923) or (EGB09450) or (EGB07870).
- α-D-glucose 6-phosphate <-> β-D-fructofuranose 6-phosphate in the cytosol. beta-D-Glucose 6-phosphate ketol-isomerase, encoded by (EGB11963) or (EGB11550) or (EGB06990) or (EGB08936).
- hydrogencarbonate + H+ <-> CO2 + H2O in the cytosol. carbonate dehydratase, encoded by (EGB08992) or (EGB11653) or (EGB02756).